Organism: Rufibacter hautae. Proteins placed by automatic annotation (unreviewed entries).

Sub-pathway: 5-aminolevulinate from L-glutamyl-tRNA(Glu)
Step 1 of 2: glutamyl-tRNA reductase (EC 1.2.1.70). Genes: hemA (FOA19_22505, A0A5B6TDS6), hemA (FOA19_06275, A0A5B6TIM3)
  (S)-4-amino-5-oxopentanoate + tRNA(Glu) + NADP(+) = L-glutamyl-tRNA(Glu) + NADPH + H(+) [RHEA:12344]
Step 2 of 2: glutamate-1-semialdehyde 2,1-aminomutase (EC 5.4.3.8). Genes: hemL (FOA19_15320, A0A5B6TH62)
  (S)-4-amino-5-oxopentanoate = 5-aminolevulinate [RHEA:14265]

Sub-pathway: coproporphyrinogen-III from 5-aminolevulinate
Step 1 of 4: porphobilinogen synthase (EC 4.2.1.24). Genes: hemB (FOA19_04845, A0A5B6TTY4)
  2 5-aminolevulinate = porphobilinogen + 2 H2O + H(+) [RHEA:24064]
Step 4 of 4: uroporphyrinogen decarboxylase (EC 4.1.1.37). Genes: hemE (FOA19_19910, A0A5B6TAQ5)
  uroporphyrinogen III + 4 H(+) = coproporphyrinogen III + 4 CO2 [RHEA:19865]

Sub-pathway: protoporphyrinogen-IX from coproporphyrinogen-III (AdoMet route)
Step 1 of 1: coproporphyrinogen dehydrogenase (EC 1.3.98.3). Genes: hemN (FOA19_22470, A0A5B6TM08)
  coproporphyrinogen III + 2 S-adenosyl-L-methionine = protoporphyrinogen IX + 2 5'-deoxyadenosine + 2 L-methionine + 2 CO2 [RHEA:15425]

Sub-pathway: protoporphyrin-IX from protoporphyrinogen-IX
Step 1 of 1. Genes: FOA19_04870 (A0A5B6TIA7)
  protoporphyrinogen IX + 3 A = protoporphyrin IX + 3 AH2 [RHEA:62000]

Pathway: protoporphyrin-IX biosynthesis (porphyrin-containing compound metabolism) in Rufibacter hautae.
